Organism: Limnobaculum zhutongyuii. Proteins placed by automatic annotation (unreviewed entries).

Member: N-acetylglucosamine kinase (EC 2.7.1.59). Genes: nagK (EKN56_06925, A0A411WIY5)
  N-acetyl-D-glucosamine + ATP = N-acetyl-D-glucosamine 6-phosphate + ADP + H(+) [RHEA:17417]
Member: anhydro-N-acetylmuramic acid kinase (EC 2.7.1.170). Genes: anmK (EKN56_08485, A0A411WJQ1)
  1,6-anhydro-N-acetyl-beta-muramate + ATP + H2O = N-acetyl-D-muramate 6-phosphate + ADP + H(+) [RHEA:24952]
Member: N-acetylmuramic acid 6-phosphate etherase (EC 4.2.1.126). Genes: murQ (EKN56_16800, A0A411WNW4)
  N-acetyl-D-muramate 6-phosphate + H2O = N-acetyl-D-glucosamine 6-phosphate + (R)-lactate [RHEA:26410]
Member: UDP-N-acetylmuramate L-alanyl-gamma-D-glutamyl-meso-2,6-diaminoheptanedioate ligase (EC 6.3.2.45). Genes: mpl (EKN56_01830, A0A411WGB2)
  UDP-N-acetyl-alpha-D-muramate + L-alanyl-gamma-D-glutamyl-meso-2,6-diaminopimelate + ATP = UDP-N-acetyl-alpha-D-muramoyl-L-alanyl-gamma-D-glutamyl-meso-2,6-diaminopimelate + ADP + phosphate + H(+) [RHEA:29563]
Other members. Genes: nagZ (EKN56_06890, A0A411WIX9)

Pathway: peptidoglycan recycling (cell wall biogenesis) in Limnobaculum zhutongyuii.
